Organism: Zea mays M162W
Source: MaizeGDB_E2P2_M162W E2P2 pathway table (computationally predicted pathway/genome database)

Reaction steps:
1. 3-methyl-2-oxobutanoate + a [BCAA dehydrogenase E2 protein] N6-lipoyl-L-lysine + H+ => an [apo BCAA dehydrogenase E2 protein] N6-S-[2-methylpropanoyl]dihydrolipoyl-L-lysine + CO2 (EC 1.2.4.4)
   enzyme: 3-methyl-2-oxobutanoate dehydrogenase (2-methylpropanoyl-transferring), encoded by Zm00033ab115430, Zm00033ab123100, Zm00033ab137840, Zm00033ab360710, Zm00033ab432650
   follows step 3
2. an [apo BCAA dehydrogenase E2 protein] N6-S-[2-methylpropanoyl]dihydrolipoyl-L-lysine + coenzyme A => isobutanoyl-CoA + an [apo BCAA dehydrogenase E2 protein] N6-dihydrolipoyl-L-lysine (EC 2.3.1.168)
   enzyme: dihydrolipoyllysine-residue (2-methylpropanoyl)transferase, encoded by Zm00033ab137470
3. an [apo BCAA dehydrogenase E2 protein] N6-dihydrolipoyl-L-lysine + NAD+ <=> a [BCAA dehydrogenase E2 protein] N6-lipoyl-L-lysine + NADH + H+ (EC 1.8.1.4)
   enzyme: dihydrolipoyl dehydrogenase, encoded by Zm00033ab137840, Zm00033ab299600, Zm00033ab360710, Zm00033ab361080, Zm00033ab365830

Genes (9): Zm00033ab115430, Zm00033ab123100, Zm00033ab137840, Zm00033ab360710, Zm00033ab432650, Zm00033ab137470, Zm00033ab299600, Zm00033ab361080, Zm00033ab365830

This is the pathway 2-oxoisovalerate decarboxylation to isobutanoyl-CoA

Identifier: PWY-5046
Synonyms: branched-chain α-keto acid dehydrogenase system; branched-chain α-keto acid dehydrogenase complex; branched-chain 2-oxo acid dehydrogenase complex; branched-chain 2-oxo acid dehydrogenase system
Pathway class: Respiration
Evidence in the reference record: computational

Summary (from the reference record of this pathway):
General information: Branched-chain α-keto acid dehydrogenase, also known as BCKDH, is a mitochondrial multienzyme complex that catalyzes the oxidative decarboxylation of branched-chain α-keto acids, which are the result of the deamination of branched-chain amino acids, such as L-leucine, L-isoleucine and L-valine (see superpathway of leucine, valine, and isoleucine biosynthesis). BCKDH is composed of three catalytic units: (i) a branched-chain α-keto acid decarboxylase, also refered to as E1 subunit (EC 1.2.4.4). This subunit is itself composed of two types of subunits: E1α and E1β; (ii) a dihydrolipoyl transacylase, E2 (EC 2.3.1.168), which was shown to form a 24-mer core with octagonal symmetry [PMID 10933498]; and (iii) a dihydrolipoyl dehydrogenase E3 (EC 1.8.1.4).
